A KEGG organism pathway
Organism: Obesumbacterium proteus (Prokaryotes > Bacteria > Enterobacteria > Obesumbacterium)
Projected from a reference pathway through KEGG orthologs, so not all of it need apply to this organism.

[Reactions]
2,5-Dichloro-carboxymethylenebut-2-en-4-olide => 2,5-Dichloro-4-oxohex-2-enedioate. 2,5-Dichloro-carboxymethylenebut-2-en-4-olide + H2O <=> 2,5-Dichloro-4-oxohex-2-enedioate (R06835, EC 3.1.1.45). Catalysed by carboxymethylenebutenolidase: DSM2777_01960.
cis-2-Chloro-4-carboxymethylenebut-2-en-1,4-olide => 2-Chloromaleylacetate. cis-2-Chloro-4-carboxymethylenebut-2-en-1,4-olide + H2O <=> 2-Chloromaleylacetate (R05511, EC 3.1.1.45). Catalysed by carboxymethylenebutenolidase: DSM2777_01960.
trans-4-Carboxymethylenebut-2-en-4-olide => 2-Maleylacetate. trans-4-Carboxymethylenebut-2-en-4-olide + H2O <=> 2-Maleylacetate (R06838, EC 3.1.1.45). Catalysed by carboxymethylenebutenolidase: DSM2777_01960.
cis-4-Carboxymethylenebut-2-en-4-olide => 2-Maleylacetate. cis-4-Carboxymethylenebut-2-en-4-olide + H2O <=> 2-Maleylacetate (R03893, EC 3.1.1.45). Catalysed by carboxymethylenebutenolidase: DSM2777_01960.
Protoanemonin => cis-Acetylacrylate. Protoanemonin + H2O <=> cis-Acetylacrylate (R05510, EC 3.1.1.45). Catalysed by carboxymethylenebutenolidase: DSM2777_01960.
2,3,5-Trichlorodienelactone => 2,3,5-Trichloromaleylacetate. 2,3,5-Trichlorodienelactone + H2O <=> 2,3,5-Trichloromaleylacetate (R09136, EC 3.1.1.45). Catalysed by carboxymethylenebutenolidase: DSM2777_01960.

Name of this pathway: Chlorocyclohexane and chlorobenzene degradation - Obesumbacterium proteus
KEGG pathway opo00361
Class: Metabolism > Xenobiotics biodegradation and metabolism
